7,8-dihydroneopterin triphosphate biosynthesis in Rodentibacter heidelbergensis

Class: Cofactor biosynthesis. Proteins placed by automatic annotation (unreviewed entries).

Sub-pathway: 7,8-dihydroneopterin triphosphate from GTP
Step 1 of 1: GTP cyclohydrolase I (EC 3.5.4.16). Genes: folE (BKK48_07785, A0A1V3I8P7)
  GTP + H2O = 7,8-dihydroneopterin 3'-triphosphate + formate + H(+) [RHEA:17473]
